A KEGG organism pathway
Organism: Gavialis gangeticus (Gharial) (Eukaryotes > Animals > Reptiles > Crocodylia)
Genes are placed on KEGG's reference pathway by orthology. The organism may not use every step.

Reactions:
- CMP-2-aminoethylphosphonate => Diacylglyceryl-2-aminoethylphosphonate. CMP-2-aminoethylphosphonate + 1,2-Diacyl-sn-glycerol <=> CMP + Diacylglyceryl-2-aminoethylphosphonate (R04920, EC 2.7.8.1). Catalysed by ethanolaminephosphotransferase: SELENOI (109304403); choline/ethanolamine phosphotransferase: CEPT1 (109295139).
- N-Trimethyl-2-aminoethylphosphonate => CMP-N-trimethyl-2-aminoethylphosphonate. CTP + N-Trimethyl-2-aminoethylphosphonate <=> Diphosphate + CMP-N-trimethyl-2-aminoethylphosphonate (R02590, EC 2.7.7.15). Catalysed by choline-phosphate cytidylyltransferase: PCYT1A (109288092), PCYT1B (109303210).
- CMP-N-trimethyl-2-aminoethylphosphonate => Diacylglyceryl-N-trimethyl-2-aminoethylphosphonate. CMP-N-trimethyl-2-aminoethylphosphonate + 1,2-Diacyl-sn-glycerol <=> CMP + Diacylglyceryl-N-trimethyl-2-aminoethylphosphonate (R04922, EC 2.7.8.2). Catalysed by diacylglycerol cholinephosphotransferase: CHPT1 (109296135); choline/ethanolamine phosphotransferase: CEPT1.

Name of this pathway: Phosphonate and phosphinate metabolism - Gavialis gangeticus (Gharial)
KEGG pathway ggn00440
Class: Metabolism > Metabolism of other amino acids
